C-type lectin receptor signaling pathway - Falco peregrinus (peregrine falcon)
KEGG pathway fpg04625
Organism: Falco peregrinus (peregrine falcon) (Eukaryotes > Animals > Birds > Falconiformes)
The steps and any description are KEGG's general ones. This genome's genes are matched to them by orthology.
Class: Organismal Systems > Immune system

C-type lectin receptors (CLRs) are a large superfamily of proteins characterized by the presence of one or more C-type lectin-like domains (CTLDs). CLRs function as pattern-recognition receptors (PRRs) for pathogen-derived ligands in dendric cells, macrophages, neutrophils, etc., such as Dectin-1 and Dectin-2 for recognition of fungi-derived B-glucan and high mannose-type carbohydrates. Upon ligand binding, CLRs stimulate intracellular signaling cascades that induce the production of inflammatory cytokines and chemokines, consequently triggering innate and adaptive immunity to pathogens.

[Interactions and regulation (reference wiring, genes placed by orthology)]
  Key: -> activation, -| inhibition, => induced expression, =| repressed expression, --- binding, -+- dissociation, ..> indirect effect, -/- lost interaction, ... state change.
  RELB => IL12A/IL12B; 101924267 [IL1B]
  1,3-beta-D-Glucan -> CLEC7A
  CLEC7A --- SYK; LSP1
  LSP1 -> HRAS group (HRAS, KRAS, NRAS, MRAS, RRAS2) (phosphorylation, indirect effect)
  HRAS group -> RAF1
  SYK -> PLCG2
  SYK --- PTPN11/101915334 [PTPN11]
  SYK -> MAP3K14 (phosphorylation, indirect effect)
  PLCG2 -> D-myo-Inositol 1,4,5-trisphosphate; Diacylglycerol
  RELB --- NFKB2

[Genes]
  CLEC7A (101923636): C-type lectin domain family 7 member [K10074]
  LSP1 (101916986): lymphocyte-specific protein 1 [K14957]
  HRAS (101916982): HRas proto-oncogene, GTPase [K02833]
  KRAS (101917762): KRAS proto-oncogene, GTPase [K07827]
  NRAS (101921486): neuroblastoma RAS viral oncogene homolog [K07828]
  MRAS (101919448): muscle RAS oncogene homolog [K07831]
  RRAS2 (101919417): related RAS viral (r-ras) oncogene homolog 2 [K07830]
  RAF1 (101911761): Raf-1 proto-oncogene, serine/threonine kinase [K04366; EC 2.7.11.1]
  RELB (101911376): RELB proto-oncogene, NF-kB subunit [K09253]
  IL12A (101915475): interleukin 12A [K05406]
  IL12B (101920686): interleukin 12B [K05425]
  101924267: interleukin-1 receptor antagonist protein-like [K04519]
  SYK (101913951): spleen associated tyrosine kinase [K05855; EC 2.7.10.2]
  PTPN11 (101914986): protein tyrosine phosphatase, non-receptor type 11 [K07293; EC 3.1.3.48]
  101915334: tyrosine-protein phosphatase non-receptor type 11-like [K07293; EC 3.1.3.48]
  MAP3K14 (101919762): mitogen-activated protein kinase kinase kinase 14 [K04466; EC 2.7.11.25]
  NFKB2 (101912496): nuclear factor kappa [K04469]
  PLCG2 (101914329): phospholipase [K05859; EC 3.1.4.11]
